(R)-pantothenate biosynthesis in Carboxydocella thermautotrophica DSM 16521

Class: Cofactor biosynthesis. Proteins placed by automatic annotation (unreviewed entries).

Sub-pathway: (R)-pantoate from 3-methyl-2-oxobutanoate
Step 1 of 2: 3-methyl-2-oxobutanoate hydroxymethyltransferase (EC 2.1.2.11). Genes: panB (SAMN02745885_02174, A0A1T4RLK8)
  (6R)-5,10-methylene-5,6,7,8-tetrahydrofolate + 3-methyl-2-oxobutanoate + H2O = 2-dehydropantoate + (6S)-5,6,7,8-tetrahydrofolate [RHEA:11824]

Sub-pathway: beta-alanine from L-aspartate
Step 1 of 1: aspartate 1-decarboxylase (EC 4.1.1.11). Genes: panD (SAMN02745885_02176, A0A1T4RMK0)
  L-aspartate + H(+) = beta-alanine + CO2 [RHEA:19497]

Sub-pathway: (R)-pantothenate from (R)-pantoate and beta-alanine
Step 1 of 1: pantoate--beta-alanine ligase (AMP-forming) (EC 6.3.2.1). Genes: panC (SAMN02745885_02175, A0A1T4RKU8)
  (R)-pantoate + beta-alanine + ATP = (R)-pantothenate + AMP + diphosphate + H(+) [RHEA:10912]
